Alpha-ribazole biosynthesis in Rhizobium azibense

Class: Nucleoside biosynthesis. Proteins placed by automatic annotation (unreviewed entries).

Sub-pathway: alpha-ribazole from 5,6-dimethylbenzimidazole
Step 1 of 2: nicotinate-nucleotide--dimethylbenzimidazole phosphoribosyltransferase (EC 2.4.2.21). Genes: cobT (EV130_105436, A0A4R3QTV9)
  5,6-dimethylbenzimidazole + nicotinate beta-D-ribonucleotide = alpha-ribazole 5'-phosphate + nicotinate + H(+) [RHEA:11196]
